Pentose phosphate pathway in Persicitalea jodogahamensis

Class: Carbohydrate degradation. Proteins placed by automatic annotation (unreviewed entries).

Sub-pathway: D-ribose 5-phosphate from D-ribulose 5-phosphate (non-oxidative stage)
Step 1 of 1: ribose-5-phosphate isomerase (EC 5.3.1.6). Genes: rpiA (GCM10007390_27710, A0A8J3D9G7)
  aldehydo-D-ribose 5-phosphate = D-ribulose 5-phosphate [RHEA:14657]

Sub-pathway: D-glyceraldehyde 3-phosphate and beta-D-fructose 6-phosphate from D-ribose 5-phosphate and D-xylulose 5-phosphate (non-oxidative stage)
Step 2 of 3: transaldolase (EC 2.2.1.2). Genes: tal (GCM10007390_07240, A0A8J3G7H8)
  D-sedoheptulose 7-phosphate + D-glyceraldehyde 3-phosphate = D-erythrose 4-phosphate + beta-D-fructose 6-phosphate [RHEA:17053]

Sub-pathway: D-ribulose 5-phosphate from D-glucose 6-phosphate (oxidative stage)
Step 1 of 3: glucose-6-phosphate dehydrogenase (NADP(+)) (EC 1.1.1.49); glucose-6-phosphate dehydrogenase [NAD(P)(+)] (EC 1.1.1.363). Genes: zwf (GCM10007390_25520, A0A8J3GA06)
  D-glucose 6-phosphate + NADP(+) = 6-phospho-D-glucono-1,5-lactone + NADPH + H(+) [RHEA:15841]
